# beta-Lactam resistance - Arcobacter aquimarinus
KEGG pathway aaqi01501
Organism: Arcobacter aquimarinus (Prokaryotes > Bacteria > Campylobacterota > Arcobacter)
Genes are placed on KEGG's reference pathway by orthology. The organism may not use every step.
Class: Human Diseases > Drug resistance: antimicrobial

Interactions and regulation (reference wiring, genes placed by orthology)
  AAQM_1689 [oxa] inhibits beta-Lactam antibiotics.
  beta-Lactam antibiotics inhibits pbpA, mrdA, ftsI and the complex of AAQM_0602 [acrB]/AAQM_0842 [acrB]/AAQM_1825 [acrB] + AAQM_0843 [acrA]/AAQM_1826 [acrA] + AAQM_0324 [tolC] group (AAQM_0324 [tolC], AAQM_0603 [tolC], AAQM_0844 [tolC], AAQM_1085 [tolC], AAQM_1752 [tolC], AAQM_1824 [tolC], AAQM_0774 [oprM]).

Genes
  AAQM_1551: glycosyl hydrolase, family 3 [K01207; EC 3.2.1.52]
  AAQM_0843: RND family efflux system, membrane fusion protein [K03585]
  AAQM_1826: RND family efflux system, membrane fusion protein [K03585]
  ftsI (AAQM_2175): cell division protein FtsI / penicillin-binding protein [K03587; EC 3.4.16.4]
  pbpA (AAQM_2165): penicillin-binding protein 1A [K05366; EC 2.4.99.28, 3.4.16.4]
  mrdA (AAQM_1087): penicillin-binding protein 2 [K05515; EC 3.4.16.4]
  AAQM_0324: RND family efflux system, outer membrane channel protein, TolC family [K12340]
  AAQM_0603: RND family efflux system, outer membrane channel protein, TolC family [K12340]
  AAQM_0844: RND family efflux system, outer membrane channel protein, TolC family [K12340]
  AAQM_1085: RND family efflux system, outer membrane channel protein, TolC family [K12340]
  AAQM_1752: RND family efflux system, outer membrane channel protein, TolC family [K12340]
  AAQM_1824: RND family efflux system, outer membrane channel protein, TolC family [K12340]
  AAQM_1689: putative class D beta-lactamase [K17838; EC 3.5.2.6]
  AAQM_0602: RND family efflux system, inner membrane transporter, AcrB family [K18138]
  AAQM_0842: RND family efflux system, inner membrane transporter, AcrB family [K18138]
  AAQM_1825: RND family efflux system, inner membrane transporter, AcrB family [K18138]
  AAQM_0774: RND family efflux system, outer membrane channel protein, TolC family [K18139]
